Organism: Brassica oleracea
Source: MapMan bin assignment (PLAZA 5.0)

Lactoyl-glutathione lyase (4):
BolC3t18580H, BolC5t29377H, BolC5t29728H, BolC6t39139H

Hydroxy-acyl-glutathione hydrolase (7):
BolC3t14458H BolC3t15247H BolC4t22079H BolC4t23429H BolC4t28546H BolC5t34383H BolC8t52666H

Glutathione-independent glyoxalase (1):
BolC5t35072H

D-lactate dehydrogenase (1):
BolC9t59763H

MapMan bin: Cellular respiration > glycolysis > methylglyoxal degradation
Identifier: 2.1.2
Parent bin: Cellular respiration > glycolysis
Child terms with annotated genes: Cellular respiration > glycolysis > methylglyoxal degradation > lactoyl-glutathione lyase (GLX1) (4); Cellular respiration > glycolysis > methylglyoxal degradation > hydroxy-acyl-glutathione hydrolase (GLX2) (7); Cellular respiration > glycolysis > methylglyoxal degradation > glutathione-independent glyoxalase (GLY-III) (1); Cellular respiration > glycolysis > methylglyoxal degradation > D-lactate dehydrogenase (1)
